Cytoskeleton organisation > microtubular network > alpha-beta-Tubulin heterodimer
Allium sativum, MapMan bin assignment (PLAZA 5.0)

Identifier: 20.1.1
Parent bin: Cytoskeleton organisation > microtubular network
Child terms with annotated genes: Cytoskeleton organisation > microtubular network > alpha-beta-Tubulin heterodimer > component alpha-Tubulin (12); Cytoskeleton organisation > microtubular network > alpha-beta-Tubulin heterodimer > component beta-Tubulin (9)

Cytoskeleton organisation > microtubular network > alpha-beta-Tubulin heterodimer > component alpha-Tubulin (12):
Asa2G05942, Asa0G04402, Asa2G00795, Asa2G03145, Asa0G01138, Asa3G00463, Asa5G02873, Asa1G01248, Asa3G00462, Asa6G03551, Asa4G00328, Asa4G02083

Cytoskeleton organisation > microtubular network > alpha-beta-Tubulin heterodimer > component beta-Tubulin (9):
Asa7G02899 Asa7G02601 Asa4G03643 Asa7G06434 Asa2G03757 Asa4G04767 Asa2G06262 Asa5G03610 Asa2G05808
